Subunit: UGGT1
Organism: Homo sapiens

Predicted complexes listed under this subunit:
SELENOF, WNT5A, CLEC4C, UGGT1 [hu.MAP3]